A KEGG organism pathway
Organism: Paenimyroides aestuarii (Prokaryotes > Bacteria > Bacteroidota > Paenimyroides)
Projected from a reference pathway through KEGG orthologs, so not all of it need apply to this organism.

Reaction sequence 1
(1) Propanoyl-CoA => (S)-Methylmalonyl-CoA. ATP + Propanoyl-CoA + HCO3- <=> ADP + Orthophosphate + (S)-Methylmalonyl-CoA (R01859, EC 6.4.1.3). Catalysed by propionyl-CoA carboxylase beta subunit: NPX36_04045.
(2) (S)-Methylmalonyl-CoA <=> (R)-Methylmalonyl-CoA. (R)-Methylmalonyl-CoA <=> (S)-Methylmalonyl-CoA (R02765, EC 5.1.99.1). Catalysed by methylmalonyl-CoA/ethylmalonyl-CoA epimerase: mce (NPX36_10115).
(3) (R)-Methylmalonyl-CoA <=> Succinyl-CoA (R00833, EC 5.4.99.2). Catalysed by methylmalonyl-CoA mutase: NPX36_00540, scpA (NPX36_00555).

Further reactions
  L-Leucine <=> 4-Methyl-2-oxopentanoate. L-Leucine + 2-Oxoglutarate <=> 4-Methyl-2-oxopentanoate + L-Glutamate (R01090, EC 2.6.1.42). Catalysed by branched-chain amino acid aminotransferase: NPX36_01040, NPX36_09910.
  4-Methyl-2-oxopentanoate + Thiamin diphosphate => 3-Methyl-1-hydroxybutyl-ThPP. 4-Methyl-2-oxopentanoate + Thiamin diphosphate <=> 3-Methyl-1-hydroxybutyl-ThPP + CO2 (R07601, EC 1.2.4.4). Catalysed by 2-oxoisovalerate dehydrogenase E1 component: NPX36_12085.
  3-Methyl-1-hydroxybutyl-ThPP + Enzyme N6-(lipoyl)lysine <=> [Dihydrolipoyllysine-residue (2-methylpropanoyl)transferase] S-(3-methylbutanoyl)dihydrolipoyllysine + Thiamin diphosphate (R07602, EC 1.2.4.4). Catalysed by 2-oxoisovalerate dehydrogenase E1 component: NPX36_12085.
  Enzyme N6-(dihydrolipoyl)lysine => Enzyme N6-(lipoyl)lysine. Enzyme N6-(dihydrolipoyl)lysine + NAD+ <=> Enzyme N6-(lipoyl)lysine + NADH + H+ (R07618, EC 1.8.1.4). Catalysed by dihydrolipoyl dehydrogenase: lpdA (NPX36_01060), lpdA (NPX36_10950).
  (S)-3-Hydroxy-3-methylglutaryl-CoA => Acetoacetate. (S)-3-Hydroxy-3-methylglutaryl-CoA <=> Acetyl-CoA + Acetoacetate (R01360, EC 4.1.3.4). Catalysed by hydroxymethylglutaryl-CoA lyase: NPX36_08815.
  L-Leucine <=> 4-Methyl-2-oxopentanoate. L-Leucine + H2O + NAD+ <=> 4-Methyl-2-oxopentanoate + Ammonia + NADH + H+ (R01088, EC 1.4.1.9). Catalysed by leucine dehydrogenase: NPX36_01230.
  3-Methyl-2-oxobutanoic acid + Thiamin diphosphate => 2-Methyl-1-hydroxypropyl-ThPP. 3-Methyl-2-oxobutanoic acid + Thiamin diphosphate <=> 2-Methyl-1-hydroxypropyl-ThPP + CO2 (R07599, EC 1.2.4.4). Catalysed by 2-oxoisovalerate dehydrogenase E1 component: NPX36_12085.
  2-Methyl-1-hydroxypropyl-ThPP + Enzyme N6-(lipoyl)lysine <=> [Dihydrolipoyllysine-residue (2-methylpropanoyl)transferase] S-(2-methylpropanoyl)dihydrolipoyllysine + Thiamin diphosphate (R07600, EC 1.2.4.4). Catalysed by 2-oxoisovalerate dehydrogenase E1 component: NPX36_12085.
  (S)-3-Methyl-2-oxopentanoic acid + Thiamin diphosphate => 2-Methyl-1-hydroxybutyl-ThPP. (S)-3-Methyl-2-oxopentanoic acid + Thiamin diphosphate <=> 2-Methyl-1-hydroxybutyl-ThPP + CO2 (R07603, EC 1.2.4.4). Catalysed by 2-oxoisovalerate dehydrogenase E1 component: NPX36_12085.
  Enzyme N6-(lipoyl)lysine + 2-Methyl-1-hydroxybutyl-ThPP => [Dihydrolipoyllysine-residue (2-methylpropanoyl)transferase] S-(2-methylbutanoyl)dihydrolipoyllysine + Thiamin diphosphate. 2-Methyl-1-hydroxybutyl-ThPP + Enzyme N6-(lipoyl)lysine <=> [Dihydrolipoyllysine-residue (2-methylpropanoyl)transferase] S-(2-methylbutanoyl)dihydrolipoyllysine + Thiamin diphosphate (R07604, EC 1.2.4.4). Catalysed by 2-oxoisovalerate dehydrogenase E1 component: NPX36_12085.
  2-Methylacetoacetyl-CoA => Propanoyl-CoA + Acetyl-CoA. Propanoyl-CoA + Acetyl-CoA <=> CoA + 2-Methylacetoacetyl-CoA (R00927, EC 2.3.1.16). Catalysed by acetyl-CoA acyltransferase: NPX36_13630.
  Acetyl-CoA <=> Acetoacetyl-CoA. 2 Acetyl-CoA <=> CoA + Acetoacetyl-CoA (R00238, EC 2.3.1.16, 2.3.1.9). Catalysed by acetyl-CoA C-acetyltransferase: NPX36_10495; acetyl-CoA acyltransferase: NPX36_13630.
  (S)-Methylmalonate semialdehyde => Methylmalonate. (S)-Methylmalonate semialdehyde + NAD+ + H2O <=> Methylmalonate + NADH + H+ (R03869, EC 1.2.1.3). Catalysed by aldehyde dehydrogenase (NAD+): NPX36_07930.
  Acetoacetate <=> Acetoacetyl-CoA. Succinyl-CoA + Acetoacetate <=> Succinate + Acetoacetyl-CoA (R00410, EC 2.8.3.5). Catalysed by 3-oxoacid CoA-transferase subunit A: NPX36_05185; 3-oxoacid CoA-transferase subunit B: NPX36_05190.
  L-Valine <=> 3-Methyl-2-oxobutanoic acid. L-Valine + 2-Oxoglutarate <=> 3-Methyl-2-oxobutanoic acid + L-Glutamate (R01214, EC 2.6.1.42). Catalysed by branched-chain amino acid aminotransferase: NPX36_01040, NPX36_09910.
  L-Valine <=> 3-Methyl-2-oxobutanoic acid. L-Valine + H2O + NAD+ <=> 3-Methyl-2-oxobutanoic acid + Ammonia + NADH + H+ (R01434, EC 1.4.1.9). Catalysed by leucine dehydrogenase: NPX36_01230.
  L-Isoleucine <=> (S)-3-Methyl-2-oxopentanoic acid. L-Isoleucine + 2-Oxoglutarate <=> (S)-3-Methyl-2-oxopentanoic acid + L-Glutamate (R02199, EC 2.6.1.42). Catalysed by branched-chain amino acid aminotransferase: NPX36_01040, NPX36_09910.

Name of this pathway: Valine, leucine and isoleucine degradation - Paenimyroides aestuarii
KEGG pathway paae00280
Class: Metabolism > Amino acid metabolism
